# Mark3
Organism: Mus musculus (translated from human by orthology)
Modification: phosphorylation
Protein name: MAP/microtubule affinity-regulating kinase 3

Substrates and sites (the sources may list a subunit or partner of the modifying enzyme):
Arhgef2: Ser151 [PhosphoSite, RLIMS-P, SIGNOR, Sparser; PMID 29089450]
Cdc25b: Ser321 [REACH, SIGNOR, Sparser; PMID 11790561, 35017636]
Fez1: Ser58 [PhosphoSite]
Hdac7: Ser196 [HPRD, PhosphoSite, phosphoELM]
Ksr1: Ser392 [REACH, SIGNOR, Sparser; PMID 11741534, 12932339, 16757328, 19766101, 22206009, 24095280, 24525234, 28333549, 29026529]
Map4: Ser914 [HPRD, PhosphoSite, phosphoELM]; Ser1046 [HPRD, PhosphoSite, phosphoELM]
Mark3: Ser598 [HPRD, PhosphoSite]; Ser601 [HPRD, PhosphoSite, phosphoELM]; Thr602 [PhosphoSite]; Ser606 [PhosphoSite]; Thr627 [KEA; PMID 15319445]; Ser629 [KEA; PMID 15319445]
Mef2c: Ser222 [PhosphoSite, Sparser; PMID 29431698]
Mitf: Ser173 [PhosphoSite]
Tnk1: Ser498 [PhosphoSite, SIGNOR; PMID 34504101]